Organism: Erwinia typographi. Proteins placed by automatic annotation (unreviewed entries).

Sub-pathway: isopentenyl diphosphate from 1-deoxy-D-xylulose 5-phosphate
Step 1 of 6: 1-deoxy-D-xylulose-5-phosphate reductoisomerase (EC 1.1.1.267). Genes: dxr (NG99_24580, A0A0A3YN94)
  2-C-methyl-D-erythritol 4-phosphate + NADP(+) = 1-deoxy-D-xylulose 5-phosphate + NADPH + H(+) [RHEA:13717]
Step 2 of 6: 2-C-methyl-D-erythritol 4-phosphate cytidylyltransferase (EC 2.7.7.60). Genes: ispD (NG99_11865, A0A0A3Z2M6)
  2-C-methyl-D-erythritol 4-phosphate + CTP + H(+) = 4-CDP-2-C-methyl-D-erythritol + diphosphate [RHEA:13429]
Step 3 of 6: 4-(cytidine 5'-diphospho)-2-C-methyl-D-erythritol kinase (EC 2.7.1.148). Genes: ispE (NG99_06610, A0A0A4AAH1)
  4-CDP-2-C-methyl-D-erythritol + ATP = 4-CDP-2-C-methyl-D-erythritol 2-phosphate + ADP + H(+) [RHEA:18437]
Step 4 of 6: 2-C-methyl-D-erythritol 2,4-cyclodiphosphate synthase (EC 4.6.1.12). Genes: ispF (NG99_11870, A0A0A4A651)
  4-CDP-2-C-methyl-D-erythritol 2-phosphate = 2-C-methyl-D-erythritol 2,4-cyclic diphosphate + CMP [RHEA:23864]
Step 5 of 6: (E)-4-hydroxy-3-methylbut-2-enyl-diphosphate synthase (flavodoxin) (EC 1.17.7.3). Genes: ispG (NG99_14000, A0A0A3Z4F6)
  (2E)-4-hydroxy-3-methylbut-2-enyl diphosphate + oxidized [flavodoxin] + H2O + 2 H(+) = 2-C-methyl-D-erythritol 2,4-cyclic diphosphate + reduced [flavodoxin] [RHEA:43604]
Step 6 of 6: 4-hydroxy-3-methylbut-2-enyl diphosphate reductase (EC 1.17.7.4). Genes: ispH (NG99_21890, A0A0A3YSA3)
  dimethylallyl diphosphate + 2 oxidized [2Fe-2S]-[ferredoxin] + H2O = (2E)-4-hydroxy-3-methylbut-2-enyl diphosphate + 2 reduced [2Fe-2S]-[ferredoxin] + 2 H(+) [RHEA:24825]
  isopentenyl diphosphate + 2 oxidized [2Fe-2S]-[ferredoxin] + H2O = (2E)-4-hydroxy-3-methylbut-2-enyl diphosphate + 2 reduced [2Fe-2S]-[ferredoxin] + 2 H(+) [RHEA:24488]

Pathway: isopentenyl diphosphate biosynthesis via DXP pathway (isoprenoid biosynthesis) in Erwinia typographi.
